Organism: Acidovorax temperans. Proteins placed by automatic annotation (unreviewed entries).

Sub-pathway: L-valine from pyruvate
Step 1 of 4: acetolactate synthase (EC 2.2.1.6). Genes: RP29_04700 (A0A0D7KCH3), RP29_04695 (A0A0D7KEN2)
  2 pyruvate + H(+) = (2S)-2-acetolactate + CO2 [RHEA:25249]
Step 2 of 4: ketol-acid reductoisomerase (NADP(+)) (EC 1.1.1.86); ketol-acid reductoisomerase [NAD(P)(+)] (EC 1.1.1.383). Genes: ilvC (RP29_04705, A0A0D7KEM1)
  (2R)-2,3-dihydroxy-3-methylbutanoate + NADP(+) = (2S)-2-acetolactate + NADPH + H(+) [RHEA:22068]
  (2R,3R)-2,3-dihydroxy-3-methylpentanoate + NADP(+) = (S)-2-ethyl-2-hydroxy-3-oxobutanoate + NADPH + H(+) [RHEA:13493]
Step 3 of 4: dihydroxy-acid dehydratase (EC 4.2.1.9). Genes: ilvD (RP29_11850, A0A0D7K7P4)
  (2R)-2,3-dihydroxy-3-methylbutanoate = 3-methyl-2-oxobutanoate + H2O [RHEA:24809]
  (2R,3R)-2,3-dihydroxy-3-methylpentanoate = (S)-3-methyl-2-oxopentanoate + H2O [RHEA:27694]
Step 4 of 4: branched-chain-amino-acid transaminase (EC 2.6.1.42). Genes: ilvE (RP29_01890, A0A0D7KCH6)
  L-isoleucine + 2-oxoglutarate = (S)-3-methyl-2-oxopentanoate + L-glutamate [RHEA:24801]
  L-leucine + 2-oxoglutarate = 4-methyl-2-oxopentanoate + L-glutamate [RHEA:18321]
  L-valine + 2-oxoglutarate = 3-methyl-2-oxobutanoate + L-glutamate [RHEA:24813]

Pathway: L-valine biosynthesis (amino-acid biosynthesis) in Acidovorax temperans.
